# Galactose metabolism - Sphingomonas aliaeris
KEGG pathway sari00052
Organism: Sphingomonas aliaeris (Prokaryotes > Bacteria > Alphaproteobacteria > Sphingomonas)
Derived from the reference map by orthology, which does not show that the pathway is active here.
Class: Metabolism > Carbohydrate metabolism

## UDP-Galf biosynthesis, UDP-Glc => UDP-Galf (module M01004, complete in this genome)
(1) UDP-glucose <=> UDP-alpha-D-galactose (R00291, EC 5.1.3.2). Catalysed by UDP-glucose 4-epimerase: H5J25_07700, galE (H5J25_17185).
(2) UDP-alpha-D-galactose <=> UDP-alpha-D-galactofuranose (R00505, EC 5.4.99.9). Catalysed by UDP-galactopyranose mutase: glf (H5J25_13665), H5J25_14530.

## Further reactions
  D-Galactose <=> alpha-D-Galactose (R10619, EC 5.1.3.3). Catalysed by aldose 1-epimerase: H5J25_14715.
  2-Dehydro-3-deoxy-D-galactonate => 2-Dehydro-3-deoxy-6-phospho-D-galactonate. ATP + 2-Dehydro-3-deoxy-D-galactonate <=> ADP + 2-Dehydro-3-deoxy-6-phospho-D-galactonate (R03387, EC 2.7.1.58). Catalysed by 2-dehydro-3-deoxygalactonokinase: H5J25_14680.
  2-Dehydro-3-deoxy-6-phospho-D-galactonate => D-Glyceraldehyde 3-phosphate. 2-Dehydro-3-deoxy-6-phospho-D-galactonate <=> Pyruvate + D-Glyceraldehyde 3-phosphate (R01064, EC 4.1.2.21). Catalysed by 2-dehydro-3-deoxyphosphogalactonate aldolase: H5J25_14675.
  D-Galactose => D-Galactono-1,4-lactone. D-Galactose + NAD+ <=> D-Galactono-1,4-lactone + NADH + H+ (R01094, EC 1.1.1.48). Catalysed by D-galactose 1-dehydrogenase: H5J25_14685.
  D-Galactose => D-Galactono-1,4-lactone. D-Galactose + NADP+ <=> D-Galactono-1,4-lactone + NADPH + H+ (R01097, EC 1.1.1.48). Catalysed by D-galactose 1-dehydrogenase: H5J25_14685.
  Lactose => alpha-D-Glucose + D-Galactose. Lactose + H2O <=> alpha-D-Glucose + D-Galactose (R01678, EC 3.2.1.23). Catalysed by beta-galactosidase: H5J25_20355.
  alpha-D-Glucose <=> alpha-D-Glucose 6-phosphate. ATP + alpha-D-Glucose <=> ADP + alpha-D-Glucose 6-phosphate (R01786, EC 2.7.1.2). Catalysed by glucokinase: glk (H5J25_09985).
  Galactan => D-Galactose. Galactan + H2O <=> D-Galactose + Galactan (R01105, EC 3.2.1.23). Catalysed by beta-galactosidase: H5J25_20355; beta-galactosidase: H5J25_00465.
  Sucrose => D-Glucose + D-Fructose. Sucrose + H2O <=> D-Fructose + D-Glucose (R00801, EC 3.2.1.20, 3.2.1.26). Catalysed by alpha-glucosidase: H5J25_03740; beta-fructofuranosidase: H5J25_02230.
  Raffinose => Melibiose. Raffinose + H2O <=> Melibiose + D-Fructose (R02410, EC 3.2.1.26). Catalysed by beta-fructofuranosidase: H5J25_02230.
  Stachyose => D-Gal alpha 1->6D-Gal alpha 1->6D-Glucose. Stachyose + H2O <=> D-Gal alpha 1->6D-Gal alpha 1->6D-Glucose + D-Fructose (R03635, EC 3.2.1.26). Catalysed by beta-fructofuranosidase: H5J25_02230.
  D-Glucose 1-phosphate <=> UDP-glucose. UTP + D-Glucose 1-phosphate <=> Diphosphate + UDP-glucose (R00289, EC 2.7.7.9). Catalysed by UTP--glucose-1-phosphate uridylyltransferase: galU (H5J25_03185).

## Modules complete in this genome
  UDP-Galf biosynthesis, UDP-Glc => UDP-Galf (M01004)
